Organism: Postia placenta MAD-698-R-SB12. Proteins placed by automatic annotation (unreviewed entries).

Sub-pathway: (S)-3-hydroxy-3-methylglutaryl-CoA from 3-isovaleryl-CoA
Step 2 of 3: methylcrotonoyl-CoA carboxylase (EC 6.4.1.4). Genes: POSPLADRAFT_1184007 (A0A1X6MSD3)
  3-methylbut-2-enoyl-CoA + hydrogencarbonate + ATP = 3-methyl-(2E)-glutaconyl-CoA + ADP + phosphate + H(+) [RHEA:13589]

Pathway: L-leucine degradation (amino-acid degradation) in Postia placenta MAD-698-R-SB12.
